Peptidoglycan recycling in Shewanella psychrophila

Class: Cell wall biogenesis. Proteins placed by automatic annotation (unreviewed entries).

Member: anhydro-N-acetylmuramic acid kinase (EC 2.7.1.170). Genes: anmK (Sps_02519, A0A1S6HQ66)
  1,6-anhydro-N-acetyl-beta-muramate + ATP + H2O = N-acetyl-D-muramate 6-phosphate + ADP + H(+) [RHEA:24952]
Member: UDP-N-acetylmuramate L-alanyl-gamma-D-glutamyl-meso-2,6-diaminoheptanedioate ligase (EC 6.3.2.45). Genes: mpl (Sps_04997, A0A1S6HWZ2)
  UDP-N-acetyl-alpha-D-muramate + L-alanyl-gamma-D-glutamyl-meso-2,6-diaminopimelate + ATP = UDP-N-acetyl-alpha-D-muramoyl-L-alanyl-gamma-D-glutamyl-meso-2,6-diaminopimelate + ADP + phosphate + H(+) [RHEA:29563]
Other members. Genes: nagZ (Sps_01656, A0A1S6HMR1)
